# Protein translocation > nucleus > nucleocytoplasmic transport > nuclear transport receptor activities

Organism: Physcomitrium patens
Source: MapMan bin assignment (MapMan store resource 542)

Protein translocation > nucleus > nucleocytoplasmic transport > nuclear transport receptor activities > import karyopherin (IMB1) (2):
pp3c11_26710v3.1, pp3c7_5160v3.1

Protein translocation > nucleus > nucleocytoplasmic transport > nuclear transport receptor activities > transport karyopherin (XPO4) (3):
- pp3c16_19950v3.1
- pp3c16_19964v3.1
- pp3c6_27570v3.1

Protein translocation > nucleus > nucleocytoplasmic transport > nuclear transport receptor activities > transport karyopherin (XPO5) (2):
- pp3c11_26800v3.1
- pp3c7_3740v3.1

Protein translocation > nucleus > nucleocytoplasmic transport > nuclear transport receptor activities > export karyopherin (XPO7) (2):
pp3c5_25430v3.1, pp3c5_25610v3.1

Protein translocation > nucleus > nucleocytoplasmic transport > nuclear transport receptor activities > transport karyopherin (MOS14) (1):
pp3c11_11570v3.1

Protein translocation > nucleus > nucleocytoplasmic transport > nuclear transport receptor activities > transport karyopherin (TNPO3) (3):
- pp3c14_8290v3.1
- pp3c10_7760v3.1
- pp3c14_8293v3.1

Protein translocation > nucleus > nucleocytoplasmic transport > nuclear transport receptor activities > transport karyopherin (PLANTKAP) (5):
pp3c1_32940v3.1, pp3c1_32943v3.1, pp3c21_7100v3.1, pp3c21_7106v3.1, pp3c27_6680v3.1

Protein translocation > nucleus > nucleocytoplasmic transport > nuclear transport receptor activities > import karyopherin (IMB2) (4):
pp3c16_4650v3.1, pp3c27_5090v3.1, pp3c5_4970v3.1, pp3c6_18200v3.1

Protein translocation > nucleus > nucleocytoplasmic transport > nuclear transport receptor activities > import karyopherin (IMB3) (2):
- pp3c11_22120v3.1
- pp3c7_4470v3.1

Protein translocation > nucleus > nucleocytoplasmic transport > nuclear transport receptor activities > import karyopherin (IMB4) (1):
- pp3c4_7610v3.1

Protein translocation > nucleus > nucleocytoplasmic transport > nuclear transport receptor activities > import karyopherin (IMB5) (1):
- pp3c3_32130v3.1

Protein translocation > nucleus > nucleocytoplasmic transport > nuclear transport receptor activities > import karyopherin (KA120) (2):
- pp3c2_22550v3.1
- pp3c14_210v3.1

Protein translocation > nucleus > nucleocytoplasmic transport > nuclear transport receptor activities > export karyopherin (XPO1) (3):
pp3c10_5440v3.1, pp3c1_21110v3.1, pp3c1_21114v3.1

Protein translocation > nucleus > nucleocytoplasmic transport > nuclear transport receptor activities > export karyopherin (XPO2) (2):
- pp3c27_3380v3.1
- pp3c16_3270v3.1

Protein translocation > nucleus > nucleocytoplasmic transport > nuclear transport receptor activities > export karyopherin (XPO3/XPOT) (1):
- pp3c12_21910v3.1

Identifier: 23.5.2.1
Parent bin: Protein translocation > nucleus > nucleocytoplasmic transport
Child terms with annotated genes: Protein translocation > nucleus > nucleocytoplasmic transport > nuclear transport receptor activities > import karyopherin (IMB1) (2); Protein translocation > nucleus > nucleocytoplasmic transport > nuclear transport receptor activities > transport karyopherin (XPO4) (3); Protein translocation > nucleus > nucleocytoplasmic transport > nuclear transport receptor activities > transport karyopherin (XPO5) (2); Protein translocation > nucleus > nucleocytoplasmic transport > nuclear transport receptor activities > export karyopherin (XPO7) (2); Protein translocation > nucleus > nucleocytoplasmic transport > nuclear transport receptor activities > transport karyopherin (MOS14) (1); Protein translocation > nucleus > nucleocytoplasmic transport > nuclear transport receptor activities > transport karyopherin (TNPO3) (3); Protein translocation > nucleus > nucleocytoplasmic transport > nuclear transport receptor activities > transport karyopherin (PLANTKAP) (5); Protein translocation > nucleus > nucleocytoplasmic transport > nuclear transport receptor activities > import karyopherin (IMB2) (4); Protein translocation > nucleus > nucleocytoplasmic transport > nuclear transport receptor activities > import karyopherin (IMB3) (2); Protein translocation > nucleus > nucleocytoplasmic transport > nuclear transport receptor activities > import karyopherin (IMB4) (1); Protein translocation > nucleus > nucleocytoplasmic transport > nuclear transport receptor activities > import karyopherin (IMB5) (1); Protein translocation > nucleus > nucleocytoplasmic transport > nuclear transport receptor activities > import karyopherin (KA120) (2); Protein translocation > nucleus > nucleocytoplasmic transport > nuclear transport receptor activities > export karyopherin (XPO1) (3); Protein translocation > nucleus > nucleocytoplasmic transport > nuclear transport receptor activities > export karyopherin (XPO2) (2); Protein translocation > nucleus > nucleocytoplasmic transport > nuclear transport receptor activities > export karyopherin (XPO3/XPOT) (1)
